Pathway: Ubiquinone and other terpenoid-quinone biosynthesis - Acetobacter ascendens
KEGG pathway aasc00130
Organism: Acetobacter ascendens (Prokaryotes > Bacteria > Alphaproteobacteria > Acetobacter)
Derived from the reference map by orthology, which does not show that the pathway is active here.
Class: Metabolism > Metabolism of cofactors and vitamins

Ubiquinone (UQ), also called coenzyme Q, and plastoquinone (PQ) are electron carriers in oxidative phosphorylation and photosynthesis, respectively. The quinoid nucleus of ubiquinone is derived from the shikimate pathway; 4-hydroxybenzoate is directly formed from chorismate in bacteria, while it can be formed from either chorismate or tyrosine in yeast. The following biosynthesis of terpenoid moiety involves reactions of prenylation, decarboxylation, and three hydroxylations alternating with three methylations. The order of these reactions are somewhat different between bacteria and yeast. Phylloquinone (vitamin K1), menaquinone (vitamin K2), and tocopherol (vitamin E) are fat-soluble vitamins. Phylloquinone is a compound present in all photosynthetic plants serving as a cofactor for photosystem I-mediated electron transport. Menaquinone is an obligatory component of the electron-transfer pathway in bacteria.

Ubiquinone biosynthesis, prokaryotes, chorismate (+ polyprenyl-PP) => ubiquinol (module M00117, partly present):
1) Chorismate <=> 4-Hydroxybenzoate. Reaction R01302. No gene is listed for this step.
2) 4-Hydroxybenzoate + all-trans-Polyprenyl diphosphate => 4-Hydroxy-3-polyprenylbenzoate. all-trans-Polyprenyl diphosphate + 4-Hydroxybenzoate <=> 4-Hydroxy-3-polyprenylbenzoate + Diphosphate (R05000, EC 2.5.1.39). Catalysed by 4-hydroxybenzoate polyprenyltransferase: A4S02_06845.
3) 4-Hydroxy-3-polyprenylbenzoate => 2-Polyprenylphenol. Reaction R04985. No gene is listed for this step.
4) 2-Polyprenylphenol => 2-Polyprenyl-6-hydroxyphenol. Reaction R08768. No gene is listed for this step.
5) 2-Polyprenyl-6-hydroxyphenol => 2-Polyprenyl-6-methoxyphenol. 2-Polyprenyl-6-hydroxyphenol + S-Adenosyl-L-methionine <=> 2-Polyprenyl-6-methoxyphenol + S-Adenosyl-L-homocysteine (R08769, EC 2.1.1.222). Catalysed by 2-polyprenyl-6-hydroxyphenyl methylase / 3-demethylubiquinone-9 3-methyltransferase: A4S02_03585.
6) 2-Polyprenyl-6-methoxyphenol => 2-Methoxy-6-all-trans-polyprenyl-1,4-benzoquinol. 2-Polyprenyl-6-methoxyphenol + Oxygen <=> 2-Methoxy-6-all-trans-polyprenyl-1,4-benzoquinol + H2O (R12658, EC 1.14.13.-). Catalysed by 2-octaprenyl-6-methoxyphenol hydroxylase: A4S02_07080.
7) 2-Methoxy-6-all-trans-polyprenyl-1,4-benzoquinol => 5-Methoxy-2-methyl-3-(all-trans-polyprenyl)benzene-1,4-diol. S-Adenosyl-L-methionine + 2-Methoxy-6-all-trans-polyprenyl-1,4-benzoquinol <=> S-Adenosyl-L-homocysteine + 5-Methoxy-2-methyl-3-(all-trans-polyprenyl)benzene-1,4-diol (R09737, EC 2.1.1.201). Catalysed by demethylmenaquinone methyltransferase / 2-methoxy-6-polyprenyl-1,4-benzoquinol methylase: A4S02_04145.
8) 5-Methoxy-2-methyl-3-(all-trans-polyprenyl)benzene-1,4-diol => 3-Demethylubiquinol. Reaction R12067. No gene is listed for this step.
9) 3-Demethylubiquinol => Ubiquinol. S-Adenosyl-L-methionine + 3-Demethylubiquinol <=> S-Adenosyl-L-homocysteine + Ubiquinol (R12657, EC 2.1.1.64). Catalysed by 2-polyprenyl-6-hydroxyphenyl methylase / 3-demethylubiquinone-9 3-methyltransferase: A4S02_03585.

Further reactions:
- Demethylmenaquinol => Menaquinol. Demethylmenaquinol + S-Adenosyl-L-methionine <=> Menaquinol + S-Adenosyl-L-homocysteine (R09736, EC 2.1.1.163). Catalysed by demethylmenaquinone methyltransferase / 2-methoxy-6-polyprenyl-1,4-benzoquinol methylase: A4S02_04145.
- Phylloquinone => Phylloquinol. Phylloquinone + NADH + H+ <=> Phylloquinol + NAD+ (R03816, EC 1.6.5.2). Catalysed by NAD(P)H dehydrogenase (quinone): A4S02_07420.
- Menaquinone => Menaquinol. Menaquinone + H+ + NADH <=> Menaquinol + NAD+ (R02964, EC 1.6.5.2). Catalysed by NAD(P)H dehydrogenase (quinone): A4S02_07420.
- 2-Polyprenyl-6-methoxyphenol + Oxygen <=> 2-Polyprenyl-6-methoxy-1,4-benzoquinone + H2O (R08773, EC 1.14.13.-). Catalysed by 2-octaprenyl-6-methoxyphenol hydroxylase: A4S02_07080.
- 2-Polyprenyl-6-methoxy-1,4-benzoquinone + S-Adenosyl-L-methionine <=> 2-Polyprenyl-3-methyl-6-methoxy-1,4-benzoquinone + S-Adenosyl-L-homocysteine (R08774). Catalysed by demethylmenaquinone methyltransferase / 2-methoxy-6-polyprenyl-1,4-benzoquinol methylase: A4S02_04145.
